Pathway: Epithelial cell signaling in Helicobacter pylori infection - Sulfurospirillum halorespirans
KEGG pathway shal05120
Organism: Sulfurospirillum halorespirans (Prokaryotes > Bacteria > Campylobacterota > Sulfurospirillum)
The steps and any description are KEGG's general ones. This genome's genes are matched to them by orthology.
Class: Human Diseases > Infectious disease: bacterial

Genes:
* SHALO_2042: U32 family peptidase [K08303; EC 3.4.-.-]
